Glycerophospholipid metabolism - Segniliparus rotundus
KEGG pathway srt00564
Organism: Segniliparus rotundus (Prokaryotes > Bacteria > Actinomycetota > Segniliparus)
Projected from a reference pathway through KEGG orthologs, so not all of it need apply to this organism.
Class: Metabolism > Lipid metabolism

## Reactions
* Phosphatidylcholine => Choline phosphate + 1,2-Diacyl-sn-glycerol. Phosphatidylcholine + H2O <=> 1,2-Diacyl-sn-glycerol + Choline phosphate (R01312, EC 3.1.4.3). Catalysed by phospholipase C: Srot_1710.
* sn-Glycerol 3-phosphate <=> Glycerone phosphate. sn-Glycerol 3-phosphate + NAD+ <=> Glycerone phosphate + NADH + H+ (R00842, EC 1.1.1.94). Catalysed by glycerol-3-phosphate dehydrogenase (NAD(P)+): Srot_0989.
* 1-Acyl-sn-glycerol 3-phosphate => Phosphatidate. Phosphatidate + CoA <=> 1-Acyl-sn-glycerol 3-phosphate + Acyl-CoA (R02241, EC 2.3.1.51). Catalysed by 1-acyl-sn-glycerol-3-phosphate acyltransferase: Srot_1068.
* sn-Glycerol 3-phosphate <=> Glycerone phosphate. sn-Glycerol 3-phosphate + NADP+ <=> Glycerone phosphate + NADPH + H+ (R00844, EC 1.1.1.94). Catalysed by glycerol-3-phosphate dehydrogenase (NAD(P)+): Srot_0989.
* sn-Glycerol 3-phosphate <=> Glycerone phosphate. sn-Glycerol 3-phosphate + FAD <=> Glycerone phosphate + FADH2 (R00848, EC 1.1.5.3). Catalysed by glycerol-3-phosphate dehydrogenase: Srot_0759.
* Phosphatidylethanolamine => Ethanolamine phosphate + 1,2-Diacyl-sn-glycerol. Phosphatidylethanolamine + H2O <=> 1,2-Diacyl-sn-glycerol + Ethanolamine phosphate (R02052, EC 3.1.4.3). Catalysed by phospholipase C: Srot_1710.
* Phosphatidylglycerol => 1,2-Diacyl-sn-glycerol + 1,2-Diacyl-sn-glycerol. Phosphatidylglycerol + H2O <=> 1,2-Diacyl-sn-glycerol + sn-Glycerol 3-phosphate (R02027, EC 3.1.4.3). Catalysed by phospholipase C: Srot_1710.

## Modules complete in this genome
* Phosphatidylethanolamine (PE) biosynthesis, PA => PS => PE (M00093)
